DUMP biosynthesis in Paludibacter propionicigenes WB4

Class: Pyrimidine metabolism. Proteins placed by automatic annotation (unreviewed entries).

Sub-pathway: dUMP from dCTP (dUTP route)
Step 2 of 2: dUTP diphosphatase (EC 3.6.1.23). Genes: dut (Palpr_2021, E4T614)
  dUTP + H2O = dUMP + diphosphate + H(+) [RHEA:10248]
